Fibronectin matrix formation

Organism: Danio rerio
Source: Reactome R-DRE-1566977; GO: extracellular matrix organization (GO:0030198)

Inferred computationally, by protein orthology, from the curated human pathway; names of forms and residue numbers follow that pathway's proteins.

References, PMID: 17928541, 20690820, 2045422, 12145303, 1677003, 9398676, 22159414, 12785106, 16061370, 19037100, 12388756

Part of: Extracellular matrix organization

Steps in order:

Step 1. FN1 dimerizes
Inputs: 2 fn1a
Outputs: FN1 dimer
Compartment: extracellular region
Where:
  FN1 dimer = complex of 2 fn1a
References, PMID: 2045422
Leads to: step 2

Step 2. Integrin alpha5beta1 binds FN1 dimer
Inputs: Mn2+ [extracellular region] + Integrin alpha5beta1 [plasma membrane] + FN1 dimer [extracellular region]
Outputs: Integrin alpha5beta1:FN1 dimer [plasma membrane]
Activators (+): CEACAM heterodimer [plasma membrane]
Where:
  Integrin alpha5beta1 = complex of ITGA5(42-894), itgb1a
  Integrin alpha5beta1:FN1 dimer = complex of Mn2+, Integrin alpha5beta1, FN1 dimer
  CEACAM heterodimer = complex of 2 Neutrophil CEACAMs affecting integrin binding to fibronectin
  Neutrophil CEACAMs affecting integrin binding to fibronectin = any of CEACAM1, Homologues of GPI-CEACAM6, Homologues of CEACAM8
  Homologues of GPI-CEACAM6 = any of sc:d0175 (zgc:198329) {glycine amide at 320}, ceacam1(35-320) {glycine amide at 320}, si:ch211-264f5.6(35-320) {glycine amide at 320}
  Homologues of CEACAM8 = any of sc:d0175 (zgc:198329), ceacam1(35-320), si:ch211-264f5.6(35-320)
References, PMID: 20690820, 10801899, 7626807, 15721307, 8565074, 9159220, 8314844, 19285555, 1677003, 7587632, 2380248, 1532572, 17167768, 16258728, 12415008
Leads to: step 3

Step 3. FN1 aggregation
Inputs: Integrin alpha5beta1:FN1 dimer [plasma membrane] + 10 fn1a [extracellular region]
Outputs: Integrin alpha5beta1:Fibronectin matrix [plasma membrane]
Where:
  Integrin alpha5beta1:Fibronectin matrix = complex of Integrin alpha5beta1, Fibronectin matrix
References, PMID: 20690820, 6643500, 19285555, 1677003

Genes (7): A0A0R4IQ34, ceacam1, fn1a, itga5, itgb1a, si:ch211-264f5.6, zgc:198329